Ethanolamine degradation in Filimonas lacunae

Class: Amine and polyamine degradation. Proteins placed by automatic annotation (unreviewed entries).

Member: ethanolamine ammonia-lyase (EC 4.3.1.7). Genes: eutB (SAMN05421788_10717, A0A173MFV2), eutC (SAMN05421788_10718, A0A173MG05)
  ethanolamine = acetaldehyde + NH4(+) [RHEA:15313]
